# Cell wall organisation > cell wall proteins > hydroxyproline-rich glycoprotein activities > extensin activities > LRR-domain extensin

Organism: Oryza sativa Kitaake
Source: MapMan bin assignment (PLAZA 5.0)

Genes assigned to this bin (10):
- OsKitaake01g057100
- OsKitaake01g166300
- OsKitaake01g228700
- OsKitaake02g031200
- OsKitaake03g266000
- OsKitaake03g373200
- OsKitaake05g056600
- OsKitaake07g050200
- OsKitaake11g220300
- OsKitaake12g166900

Identifier: 21.4.1.3.2
Parent bin: Cell wall organisation > cell wall proteins > hydroxyproline-rich glycoprotein activities > extensin activities
